DTMP biosynthesis via salvage pathway in Cognatiyoonia sediminum

Class: Pyrimidine metabolism. Proteins placed by automatic annotation (unreviewed entries).

Sub-pathway: dTMP from thymine
Step 1 of 2: thymidine phosphorylase (EC 2.4.2.4); pyrimidine-nucleoside phosphorylase (EC 2.4.2.2). Genes: deoA (SAMN05444003_2994, A0A1M5SKI7)
  thymidine + phosphate = 2-deoxy-alpha-D-ribose 1-phosphate + thymine [RHEA:16037]
